Organism: Pyrodictium delaneyi. Proteins placed by automatic annotation (unreviewed entries).

Sub-pathway: spermidine from putrescine
Step 1 of 1: spermidine synthase (EC 2.5.1.16). Genes: speE (Pdsh_03295, A0A0P0N210)
  S-adenosyl 3-(methylsulfanyl)propylamine + putrescine = S-methyl-5'-thioadenosine + spermidine + H(+) [RHEA:12721]
Step 1 of 1: spermidine synthase (EC 2.5.1.16); thermospermine synthase (EC 2.5.1.79). Genes: speE (Pdsh_09590, A0A211YMZ3)
  S-adenosyl 3-(methylsulfanyl)propylamine + putrescine = S-methyl-5'-thioadenosine + spermidine + H(+) [RHEA:12721]
  S-adenosyl 3-(methylsulfanyl)propylamine + spermidine = thermospermine + S-methyl-5'-thioadenosine + H(+) [RHEA:30515]

Pathway: spermidine biosynthesis (amine and polyamine biosynthesis) in Pyrodictium delaneyi.
